Folate biosynthesis in Microbacteriaceae bacterium SG E 30 P1

Genome GCA_020535405.1 (Actinomycetota); 7 of 9 orthologous groups present.

- FolE, GTP cyclohydrolase I (COG0302; EC 3.5.4.16): LH407_05995 (UDF14413.1, 190 aa)
- NIF3, GTP cyclohydrolase II (COG0327; EC 3.5.4.16): LH407_13805 (UDF13214.1, 272 aa)
- FolB, Dihydroneopterin aldolase (COG1539; EC 4.1.2.25): LH407_05985 (UDF14411.1, 132 aa)
- FolK, 7,8-dihydro-6-hydroxymethylpterin-pyrophosphokinase (COG0801; EC 2.7.6.3): LH407_05980 (UDF14410.1, 157 aa)
- FolP, Dihydropteroate synthase (COG0294; EC 2.5.1.15): LH407_05990 (UDF14412.1, 261 aa)
- FolC, Folylpolyglutamate synthase/Dihydrofolate synthase (COG0285; EC 6.3.2.12;EC 6.3.2.17): LH407_13090 (UDF13078.1, 456 aa)
- FolA, Dihydrofolate reductase (COG0262; EC 1.5.1.3): LH407_04485 (UDF14120.1, 217 aa), LH407_12490 (UDF12964.1, 181 aa)
Not found in this genome: FolE2 (COG1469), PhoA (COG1785)
